L-histidine biosynthesis in Poseidonocella sedimentorum

Class: Amino-acid biosynthesis. Proteins placed by automatic annotation (unreviewed entries).

Sub-pathway: L-histidine from 5-phospho-alpha-D-ribose 1-diphosphate
Step 1 of 9: ATP phosphoribosyltransferase (EC 2.4.2.17). Genes: SAMN04515673_11518 (A0A1I6EMC2)
  1-(5-phospho-beta-D-ribosyl)-ATP + diphosphate = 5-phospho-alpha-D-ribose 1-diphosphate + ATP [RHEA:18473]
Step 2 of 9: phosphoribosyl-ATP diphosphatase (EC 3.6.1.31). Genes: hisE (SAMN04515673_101359, A0A1I6CTQ6)
  1-(5-phospho-beta-D-ribosyl)-ATP + H2O = 1-(5-phospho-beta-D-ribosyl)-5'-AMP + diphosphate + H(+) [RHEA:22828]
Step 3 of 9: phosphoribosyl-AMP cyclohydrolase (EC 3.5.4.19); phosphoribosyl-ATP diphosphatase (EC 3.6.1.31). Genes: hisI (SAMN04515673_101218, A0A1I6CQY9)
  1-(5-phospho-beta-D-ribosyl)-5'-AMP + H2O = 1-(5-phospho-beta-D-ribosyl)-5-[(5-phospho-beta-D-ribosylamino)methylideneamino]imidazole-4-carboxamide [RHEA:20049]
  1-(5-phospho-beta-D-ribosyl)-ATP + H2O = 1-(5-phospho-beta-D-ribosyl)-5'-AMP + diphosphate + H(+) [RHEA:22828]
Step 4 of 9: 1-(5-phosphoribosyl)-5-[(5-phosphoribosylamino)methylideneamino]imidazole-4-carboxamide isomerase (EC 5.3.1.16). Genes: hisA (SAMN04515673_101361, A0A1I6CTS7)
  1-(5-phospho-beta-D-ribosyl)-5-[(5-phospho-beta-D-ribosylamino)methylideneamino]imidazole-4-carboxamide = 5-[(5-phospho-1-deoxy-D-ribulos-1-ylimino)methylamino]-1-(5-phospho-beta-D-ribosyl)imidazole-4-carboxamide [RHEA:15469]
Step 5 of 9: imidazole glycerol-phosphate synthase (EC 4.3.2.10). Genes: hisF (SAMN04515673_101360, A0A1I6CTS0)
  5-[(5-phospho-1-deoxy-D-ribulos-1-ylimino)methylamino]-1-(5-phospho-beta-D-ribosyl)imidazole-4-carboxamide + L-glutamine = D-erythro-1-(imidazol-4-yl)glycerol 3-phosphate + 5-amino-1-(5-phospho-beta-D-ribosyl)imidazole-4-carboxamide + L-glutamate + H(+) [RHEA:24793]
Step 5 of 9: imidazole glycerol-phosphate synthase (EC 4.3.2.10); glutaminase (EC 3.5.1.2). Genes: hisH (SAMN04515673_101363, A0A1I6CTS5)
  5-[(5-phospho-1-deoxy-D-ribulos-1-ylimino)methylamino]-1-(5-phospho-beta-D-ribosyl)imidazole-4-carboxamide + L-glutamine = D-erythro-1-(imidazol-4-yl)glycerol 3-phosphate + 5-amino-1-(5-phospho-beta-D-ribosyl)imidazole-4-carboxamide + L-glutamate + H(+) [RHEA:24793]
  L-glutamine + H2O = L-glutamate + NH4(+) [RHEA:15889]
Step 6 of 9: imidazoleglycerol-phosphate dehydratase (EC 4.2.1.19). Genes: hisB (SAMN04515673_101364, A0A1I6CU32)
  D-erythro-1-(imidazol-4-yl)glycerol 3-phosphate = 3-(imidazol-4-yl)-2-oxopropyl phosphate + H2O [RHEA:11040]
Step 7 of 9: histidinol-phosphate transaminase (EC 2.6.1.9). Genes: hisC (SAMN04515673_10620, A0A1I6DXI0)
  L-histidinol phosphate + 2-oxoglutarate = 3-(imidazol-4-yl)-2-oxopropyl phosphate + L-glutamate [RHEA:23744]
Step 8 of 9: histidinol-phosphatase (EC 3.1.3.15). Genes: SAMN04515673_101182 (A0A1I6CQ15)
  L-histidinol phosphate + H2O = L-histidinol + phosphate [RHEA:14465]
Step 9 of 9: histidinol dehydrogenase (EC 1.1.1.23). Genes: hisD (SAMN04515673_10116, A0A1I6CMQ6)
  L-histidinol + 2 NAD(+) + H2O = L-histidine + 2 NADH + 3 H(+) [RHEA:20641]
